Organism: Prolemur simus. Proteins placed by automatic annotation (unreviewed entries).

Sub-pathway: malonyl-CoA from acetyl-CoA
Step 1 of 1: acetyl-CoA carboxylase (EC 6.4.1.2). Genes: ACACB (A0A8C8YIK2), ACACA (A0A8C8ZAV4)
  hydrogencarbonate + acetyl-CoA + ATP = malonyl-CoA + ADP + phosphate + H(+) [RHEA:11308]

Pathway: malonyl-CoA biosynthesis (lipid metabolism) in Prolemur simus.
